Organism: Achromobacter insolitus. Proteins placed by automatic annotation (unreviewed entries).

Member: long-chain-acyl-CoA dehydrogenase (EC 1.3.8.8); medium-chain acyl-CoA dehydrogenase (EC 1.3.8.7). Genes: fadE_2 (LMG6000_05265, A0A6S7F7F9), fadE_1 (LMG6000_03322, A0A6S7FC38)
  a long-chain 2,3-saturated fatty acyl-CoA + oxidized [electron-transfer flavoprotein] + H(+) = a long-chain (2E)-enoyl-CoA + reduced [electron-transfer flavoprotein] [RHEA:17721]
  a medium-chain 2,3-saturated fatty acyl-CoA + oxidized [electron-transfer flavoprotein] + H(+) = a medium-chain (2E)-enoyl-CoA + reduced [electron-transfer flavoprotein] [RHEA:14477]
Member: 3-hydroxyacyl-CoA dehydrogenase (EC 1.1.1.35). Genes: fadJ_1 (LMG6000_00977, A0A6S7EWW7), fadB_2 (LMG6000_03461, A0A6S7F304), fadN (LMG6000_03326, A0A6S7F8B0), fadJ_2 (LMG6000_03324, A0A6S7FE16)
  a (3S)-3-hydroxyacyl-CoA + NAD(+) = a 3-oxoacyl-CoA + NADH + H(+) [RHEA:22432]
Other members. Genes: dmdD (LMG6000_06623, A0A6S7FHT2)

Pathway: fatty acid beta-oxidation (lipid metabolism) in Achromobacter insolitus.
